Organism: Vaccinium macrocarpon
Source: MapMan bin assignment (PLAZA 5.0)

Genes assigned to this bin (1):
- vmacro16925

MapMan bin: Phytohormone action > brassinosteroid > conjugation and degradation > brassinosteroid hydroxylase (CYP72B)
Identifier: 11.3.3.2
Parent bin: Phytohormone action > brassinosteroid > conjugation and degradation
